Glycolate biosynthesis in Candidatus Burkholderia verschuerenii

Class: Organic acid metabolism. Proteins placed by automatic annotation (unreviewed entries).

Sub-pathway: glycolate from 2-phosphoglycolate
Step 1 of 1: phosphoglycolate phosphatase (EC 3.1.3.18). Genes: BVER_03900c (A0A0L0M8B1)
  2-phosphoglycolate + H2O = glycolate + phosphate [RHEA:14369]
